Pathway: Fatty acid biosynthesis - Granulosicoccus antarcticus
KEGG pathway gai00061
Organism: Granulosicoccus antarcticus (Prokaryotes > Bacteria > other Gammaproteobacteria > Granulosicoccus)
The steps and any description are KEGG's general ones. This genome's genes are matched to them by orthology.
Class: Metabolism > Lipid metabolism

Fatty acid biosynthesis, elongation (module M00083, complete in this genome):
(1) Acetyl-[acyl-carrier protein] + Malonyl-[acyl-carrier protein] => Acetoacetyl-[acp]. Acetyl-[acyl-carrier protein] + Malonyl-[acyl-carrier protein] <=> Acetoacetyl-[acp] + CO2 + Acyl-carrier protein (R04355, EC 2.3.1.179, 2.3.1.41). Catalysed by 3-oxoacyl-[acyl-carrier-protein] synthase I: fabB_1 (IMCC3135_06555), fabF_1 (IMCC3135_13420), IMCC3135_33790, fabF_3 (IMCC3135_34095); 3-oxoacyl-[acyl-carrier-protein] synthase II: fabF_2 (IMCC3135_24000), fabB_2 (IMCC3135_34110).
(2) Acetoacetyl-[acp] <=> (3R)-3-Hydroxybutanoyl-[acyl-carrier protein]. (3R)-3-Hydroxybutanoyl-[acyl-carrier protein] + NADP+ <=> Acetoacetyl-[acp] + NADPH + H+ (R04533, EC 1.1.1.100). Catalysed by 3-oxoacyl-[acyl-carrier protein] reductase: tsaC1_1 (IMCC3135_04650), fabG_1 (IMCC3135_06930), ped_1 (IMCC3135_09805), fabG1_1 (IMCC3135_10815), fabG2 (IMCC3135_13355), fabG_2 (IMCC3135_14105), ywfH (IMCC3135_21370), fabG_7 (IMCC3135_24010), fabG_8 (IMCC3135_34105).
(3) (3R)-3-Hydroxybutanoyl-[acyl-carrier protein] <=> But-2-enoyl-[acyl-carrier protein]. (3R)-3-Hydroxybutanoyl-[acyl-carrier protein] <=> But-2-enoyl-[acyl-carrier protein] + H2O (R04428, EC 4.2.1.59). Catalysed by 3-hydroxyacyl-[acyl-carrier protein] dehydratase / trans-2-decenoyl-[acyl-carrier protein] isomerase: fabA (IMCC3135_06550); 3-hydroxyacyl-[acyl-carrier-protein] dehydratase: fabZ (IMCC3135_25475).
(4) But-2-enoyl-[acyl-carrier protein] <=> Butyryl-[acp]. Butyryl-[acp] + NAD+ <=> But-2-enoyl-[acyl-carrier protein] + NADH + H+ (R04429, EC 1.3.1.9). Catalysed by enoyl-[acyl-carrier protein] reductase I: fabI_1 (IMCC3135_23485), fabI_2 (IMCC3135_25550). Alternatively: Butyryl-[acp] + NADP+ <=> But-2-enoyl-[acyl-carrier protein] + NADPH + H+ (R04430, EC 1.3.1.10). Catalysed by enoyl-[acyl-carrier protein] reductase I: fabI_1, fabI_2.
(5) Butyryl-[acp] + Malonyl-[acyl-carrier protein] => 3-Oxohexanoyl-[acp]. Butyryl-[acp] + Malonyl-[acyl-carrier protein] <=> 3-Oxohexanoyl-[acp] + CO2 + Acyl-carrier protein (R04952, EC 2.3.1.179, 2.3.1.41). Catalysed by 3-oxoacyl-[acyl-carrier-protein] synthase I: fabB_1, fabF_1, IMCC3135_33790, fabF_3; 3-oxoacyl-[acyl-carrier-protein] synthase II: fabF_2, fabB_2.
(6) 3-Oxohexanoyl-[acp] <=> (3R)-3-Hydroxyhexanoyl-[acyl-carrier protein]. (3R)-3-Hydroxyhexanoyl-[acyl-carrier protein] + NADP+ <=> 3-Oxohexanoyl-[acp] + NADPH + H+ (R04953, EC 1.1.1.100). Catalysed by 3-oxoacyl-[acyl-carrier protein] reductase: tsaC1_1, fabG_1, ped_1, fabG1_1, fabG2, fabG_2, ywfH, fabG_7, fabG_8.
(7) (3R)-3-Hydroxyhexanoyl-[acyl-carrier protein] <=> trans-Hex-2-enoyl-[acp]. (3R)-3-Hydroxyhexanoyl-[acyl-carrier protein] <=> trans-Hex-2-enoyl-[acp] + H2O (R04954, EC 4.2.1.59). Catalysed by 3-hydroxyacyl-[acyl-carrier protein] dehydratase / trans-2-decenoyl-[acyl-carrier protein] isomerase: fabA; 3-hydroxyacyl-[acyl-carrier-protein] dehydratase: fabZ.
(8) trans-Hex-2-enoyl-[acp] <=> Hexanoyl-[acp]. Hexanoyl-[acp] + NAD+ <=> trans-Hex-2-enoyl-[acp] + NADH + H+ (R04955, EC 1.3.1.9). Catalysed by enoyl-[acyl-carrier protein] reductase I: fabI_1, fabI_2. Alternatively: Hexanoyl-[acp] + NADP+ <=> trans-Hex-2-enoyl-[acp] + NADPH + H+ (R04956, EC 1.3.1.10). Catalysed by enoyl-[acyl-carrier protein] reductase I: fabI_1, fabI_2.
(9) Hexanoyl-[acp] + Malonyl-[acyl-carrier protein] => 3-Oxooctanoyl-[acp]. Hexanoyl-[acp] + Malonyl-[acyl-carrier protein] <=> 3-Oxooctanoyl-[acp] + CO2 + Acyl-carrier protein (R04957, EC 2.3.1.179, 2.3.1.41). Catalysed by 3-oxoacyl-[acyl-carrier-protein] synthase I: fabB_1, fabF_1, IMCC3135_33790, fabF_3; 3-oxoacyl-[acyl-carrier-protein] synthase II: fabF_2, fabB_2.
(10) 3-Oxooctanoyl-[acp] <=> (3R)-3-Hydroxyoctanoyl-[acyl-carrier protein]. (3R)-3-Hydroxyoctanoyl-[acyl-carrier protein] + NADP+ <=> 3-Oxooctanoyl-[acp] + NADPH + H+ (R04536, EC 1.1.1.100). Catalysed by 3-oxoacyl-[acyl-carrier protein] reductase: tsaC1_1, fabG_1, ped_1, fabG1_1, fabG2, fabG_2, ywfH, fabG_7, fabG_8.
(11) (3R)-3-Hydroxyoctanoyl-[acyl-carrier protein] <=> trans-Oct-2-enoyl-[acp]. (3R)-3-Hydroxyoctanoyl-[acyl-carrier protein] <=> trans-Oct-2-enoyl-[acp] + H2O (R04537, EC 4.2.1.59). Catalysed by 3-hydroxyacyl-[acyl-carrier protein] dehydratase / trans-2-decenoyl-[acyl-carrier protein] isomerase: fabA; 3-hydroxyacyl-[acyl-carrier-protein] dehydratase: fabZ.
(12) trans-Oct-2-enoyl-[acp] <=> Octanoyl-[acp]. Octanoyl-[acp] + NAD+ <=> trans-Oct-2-enoyl-[acp] + NADH + H+ (R04958, EC 1.3.1.9). Catalysed by enoyl-[acyl-carrier protein] reductase I: fabI_1, fabI_2. Alternatively: Octanoyl-[acp] + NADP+ <=> trans-Oct-2-enoyl-[acp] + NADPH + H+ (R04959, EC 1.3.1.10). Catalysed by enoyl-[acyl-carrier protein] reductase I: fabI_1, fabI_2.
(13) Octanoyl-[acp] + Malonyl-[acyl-carrier protein] => 3-Oxodecanoyl-[acp]. Octanoyl-[acp] + Malonyl-[acyl-carrier protein] <=> 3-Oxodecanoyl-[acp] + CO2 + Acyl-carrier protein (R04960, EC 2.3.1.179, 2.3.1.41). Catalysed by 3-oxoacyl-[acyl-carrier-protein] synthase I: fabB_1, fabF_1, IMCC3135_33790, fabF_3; 3-oxoacyl-[acyl-carrier-protein] synthase II: fabF_2, fabB_2.
(14) 3-Oxodecanoyl-[acp] <=> (3R)-3-Hydroxydecanoyl-[acyl-carrier protein]. (3R)-3-Hydroxydecanoyl-[acyl-carrier protein] + NADP+ <=> 3-Oxodecanoyl-[acp] + NADPH (R04534, EC 1.1.1.100). Catalysed by 3-oxoacyl-[acyl-carrier protein] reductase: tsaC1_1, fabG_1, ped_1, fabG1_1, fabG2, fabG_2, ywfH, fabG_7, fabG_8.
(15) (3R)-3-Hydroxydecanoyl-[acyl-carrier protein] <=> trans-Dec-2-enoyl-[acp]. (3R)-3-Hydroxydecanoyl-[acyl-carrier protein] <=> trans-Dec-2-enoyl-[acp] + H2O (R04535, EC 4.2.1.59). Catalysed by 3-hydroxyacyl-[acyl-carrier protein] dehydratase / trans-2-decenoyl-[acyl-carrier protein] isomerase: fabA; 3-hydroxyacyl-[acyl-carrier-protein] dehydratase: fabZ.
(16) trans-Dec-2-enoyl-[acp] <=> Decanoyl-[acp]. Decanoyl-[acp] + NAD+ <=> trans-Dec-2-enoyl-[acp] + NADH + H+ (R04961, EC 1.3.1.9). Catalysed by enoyl-[acyl-carrier protein] reductase I: fabI_1, fabI_2. Alternatively: Decanoyl-[acp] + NADP+ <=> trans-Dec-2-enoyl-[acp] + NADPH + H+ (R04962, EC 1.3.1.10). Catalysed by enoyl-[acyl-carrier protein] reductase I: fabI_1, fabI_2.
(17) Decanoyl-[acp] + Malonyl-[acyl-carrier protein] => 3-Oxododecanoyl-[acp]. Decanoyl-[acp] + Malonyl-[acyl-carrier protein] <=> 3-Oxododecanoyl-[acp] + CO2 + Acyl-carrier protein (R04963, EC 2.3.1.179, 2.3.1.41). Catalysed by 3-oxoacyl-[acyl-carrier-protein] synthase I: fabB_1, fabF_1, IMCC3135_33790, fabF_3; 3-oxoacyl-[acyl-carrier-protein] synthase II: fabF_2, fabB_2.
(18) 3-Oxododecanoyl-[acp] <=> (3R)-3-Hydroxydodecanoyl-[acyl-carrier protein]. (3R)-3-Hydroxydodecanoyl-[acyl-carrier protein] + NADP+ <=> 3-Oxododecanoyl-[acp] + NADPH + H+ (R04964, EC 1.1.1.100). Catalysed by 3-oxoacyl-[acyl-carrier protein] reductase: tsaC1_1, fabG_1, ped_1, fabG1_1, fabG2, fabG_2, ywfH, fabG_7, fabG_8.
(19) (3R)-3-Hydroxydodecanoyl-[acyl-carrier protein] <=> trans-Dodec-2-enoyl-[acp]. (3R)-3-Hydroxydodecanoyl-[acyl-carrier protein] <=> trans-Dodec-2-enoyl-[acp] + H2O (R04965, EC 4.2.1.59). Catalysed by 3-hydroxyacyl-[acyl-carrier protein] dehydratase / trans-2-decenoyl-[acyl-carrier protein] isomerase: fabA; 3-hydroxyacyl-[acyl-carrier-protein] dehydratase: fabZ.
(20) trans-Dodec-2-enoyl-[acp] <=> Dodecanoyl-[acyl-carrier protein]. Dodecanoyl-[acyl-carrier protein] + NAD+ <=> trans-Dodec-2-enoyl-[acp] + NADH + H+ (R04724, EC 1.3.1.9). Catalysed by enoyl-[acyl-carrier protein] reductase I: fabI_1, fabI_2. Alternatively: Dodecanoyl-[acyl-carrier protein] + NADP+ <=> trans-Dodec-2-enoyl-[acp] + NADPH + H+ (R04725, EC 1.3.1.10). Catalysed by enoyl-[acyl-carrier protein] reductase I: fabI_1, fabI_2.
(21) Dodecanoyl-[acyl-carrier protein] + Malonyl-[acyl-carrier protein] => 3-Oxotetradecanoyl-[acp]. Dodecanoyl-[acyl-carrier protein] + Malonyl-[acyl-carrier protein] <=> 3-Oxotetradecanoyl-[acp] + CO2 + Acyl-carrier protein (R04726, EC 2.3.1.179, 2.3.1.41). Catalysed by 3-oxoacyl-[acyl-carrier-protein] synthase I: fabB_1, fabF_1, IMCC3135_33790, fabF_3; 3-oxoacyl-[acyl-carrier-protein] synthase II: fabF_2, fabB_2.
(22) 3-Oxotetradecanoyl-[acp] <=> (3R)-3-Hydroxytetradecanoyl-[acyl-carrier protein]. (3R)-3-Hydroxytetradecanoyl-[acyl-carrier protein] + NADP+ <=> 3-Oxotetradecanoyl-[acp] + NADPH + H+ (R04566, EC 1.1.1.100). Catalysed by 3-oxoacyl-[acyl-carrier protein] reductase: tsaC1_1, fabG_1, ped_1, fabG1_1, fabG2, fabG_2, ywfH, fabG_7, fabG_8.
(23) (3R)-3-Hydroxytetradecanoyl-[acyl-carrier protein] <=> trans-Tetradec-2-enoyl-[acp]. (3R)-3-Hydroxytetradecanoyl-[acyl-carrier protein] <=> trans-Tetradec-2-enoyl-[acp] + H2O (R04568, EC 4.2.1.59). Catalysed by 3-hydroxyacyl-[acyl-carrier protein] dehydratase / trans-2-decenoyl-[acyl-carrier protein] isomerase: fabA; 3-hydroxyacyl-[acyl-carrier-protein] dehydratase: fabZ.
(24) trans-Tetradec-2-enoyl-[acp] <=> Tetradecanoyl-[acp]. Tetradecanoyl-[acp] + NAD+ <=> trans-Tetradec-2-enoyl-[acp] + NADH + H+ (R04966, EC 1.3.1.9). Catalysed by enoyl-[acyl-carrier protein] reductase I: fabI_1, fabI_2. Alternatively: Tetradecanoyl-[acp] + NADP+ <=> trans-Tetradec-2-enoyl-[acp] + NADPH + H+ (R04967, EC 1.3.1.10). Catalysed by enoyl-[acyl-carrier protein] reductase I: fabI_1, fabI_2.
(25) Tetradecanoyl-[acp] + Malonyl-[acyl-carrier protein] => 3-Oxohexadecanoyl-[acp]. Tetradecanoyl-[acp] + Malonyl-[acyl-carrier protein] <=> 3-Oxohexadecanoyl-[acp] + CO2 + Acyl-carrier protein (R04968, EC 2.3.1.179, 2.3.1.41). Catalysed by 3-oxoacyl-[acyl-carrier-protein] synthase I: fabB_1, fabF_1, IMCC3135_33790, fabF_3; 3-oxoacyl-[acyl-carrier-protein] synthase II: fabF_2, fabB_2.
(26) 3-Oxohexadecanoyl-[acp] <=> (3R)-3-Hydroxypalmitoyl-[acyl-carrier protein]. (3R)-3-Hydroxypalmitoyl-[acyl-carrier protein] + NADP+ <=> 3-Oxohexadecanoyl-[acp] + NADPH + H+ (R04543, EC 1.1.1.100). Catalysed by 3-oxoacyl-[acyl-carrier protein] reductase: tsaC1_1, fabG_1, ped_1, fabG1_1, fabG2, fabG_2, ywfH, fabG_7, fabG_8.
(27) (3R)-3-Hydroxypalmitoyl-[acyl-carrier protein] <=> trans-Hexadec-2-enoyl-[acp]. (3R)-3-Hydroxypalmitoyl-[acyl-carrier protein] <=> trans-Hexadec-2-enoyl-[acp] + H2O (R04544, EC 4.2.1.59). Catalysed by 3-hydroxyacyl-[acyl-carrier protein] dehydratase / trans-2-decenoyl-[acyl-carrier protein] isomerase: fabA; 3-hydroxyacyl-[acyl-carrier-protein] dehydratase: fabZ.
(28) trans-Hexadec-2-enoyl-[acp] <=> Hexadecanoyl-[acp]. Hexadecanoyl-[acp] + NAD+ <=> trans-Hexadec-2-enoyl-[acp] + NADH + H+ (R04969, EC 1.3.1.9). Catalysed by enoyl-[acyl-carrier protein] reductase I: fabI_1, fabI_2. Alternatively: Hexadecanoyl-[acp] + NADP+ <=> trans-Hexadec-2-enoyl-[acp] + NADPH + H+ (R04970, EC 1.3.1.10). Catalysed by enoyl-[acyl-carrier protein] reductase I: fabI_1, fabI_2.

Fatty acid biosynthesis, initiation (module M00082, complete in this genome):
(1) Acetyl-CoA <=> Malonyl-CoA. ATP + Acetyl-CoA + HCO3- <=> ADP + Orthophosphate + Malonyl-CoA (R00742, EC 6.4.1.2). Catalysed by acetyl-CoA carboxylase, biotin carboxylase subunit: accC (IMCC3135_06585); acetyl-CoA carboxylase carboxyl transferase subunit alpha: accA (IMCC3135_23820); acetyl-CoA carboxylase carboxyl transferase subunit beta: accD (IMCC3135_26380); acetyl-CoA carboxylase biotin carboxyl carrier protein: accB (IMCC3135_06580).
(2) Malonyl-CoA => Malonyl-[acyl-carrier protein]. Malonyl-CoA + Acyl-carrier protein <=> CoA + Malonyl-[acyl-carrier protein] (R01626, EC 2.3.1.39). Catalysed by [acyl-carrier-protein] S-malonyltransferase: fabD (IMCC3135_24015).
(3) From the substrate of step 1: Acetyl-CoA => Acetyl-[acyl-carrier protein]. Reaction R01624. No gene is listed for this step.
(4) Acetyl-[acyl-carrier protein] + Malonyl-[acyl-carrier protein] => Acetoacetyl-[acp]. Reaction R04355 (fabB_1, fabF_1, IMCC3135_33790, fabF_3, fabF_2, fabB_2), as in step 1 of module M00083.
  Alternative to steps 3-4: Acetyl-CoA + Malonyl-[acyl-carrier protein] => Acetoacetyl-[acp]. Acetyl-CoA + Malonyl-[acyl-carrier protein] <=> Acetoacetyl-[acp] + CoA + CO2 (R10707, EC 2.3.1.180). Catalysed by 3-oxoacyl-[acyl-carrier-protein] synthase III: fabH2 (IMCC3135_13390), fabH_1 (IMCC3135_21835).

Further reactions:
  Hexadecanoic acid => Palmitoyl-CoA. ATP + Hexadecanoic acid + CoA <=> AMP + Palmitoyl-CoA + Diphosphate (R01280, EC 6.2.1.3). Catalysed by long-chain-fatty-acid---CoA ligase: lcfB_3 (IMCC3135_16820), IMCC3135_22020, IMCC3135_24465, fadD (IMCC3135_33195).
  Acyl-[acyl-carrier protein] + Malonyl-[acyl-carrier protein] => 3-Oxoacyl-[acyl-carrier protein]. Acyl-[acyl-carrier protein] + Malonyl-[acyl-carrier protein] <=> 3-Oxoacyl-[acyl-carrier protein] + CO2 + Acyl-carrier protein (R02768, EC 2.3.1.179, 2.3.1.41). Catalysed by 3-oxoacyl-[acyl-carrier-protein] synthase I: fabB_1, fabF_1, IMCC3135_33790, fabF_3; 3-oxoacyl-[acyl-carrier-protein] synthase II: fabF_2, fabB_2.
  3-Oxoacyl-[acyl-carrier protein] <=> (3R)-3-Hydroxyacyl-[acyl-carrier protein]. (3R)-3-Hydroxyacyl-[acyl-carrier protein] + NADP+ <=> 3-Oxoacyl-[acyl-carrier protein] + NADPH + H+ (R02767, EC 1.1.1.100). Catalysed by 3-oxoacyl-[acyl-carrier protein] reductase: tsaC1_1, fabG_1, ped_1, fabG1_1, fabG2, fabG_2, ywfH, fabG_7, fabG_8.
  (3R)-3-Hydroxyacyl-[acyl-carrier protein] <=> trans-2,3-Dehydroacyl-[acyl-carrier protein]. (3R)-3-Hydroxyacyl-[acyl-carrier protein] <=> trans-2,3-Dehydroacyl-[acyl-carrier protein] + H2O (R10208, EC 4.2.1.59). Catalysed by 3-hydroxyacyl-[acyl-carrier protein] dehydratase / trans-2-decenoyl-[acyl-carrier protein] isomerase: fabA; 3-hydroxyacyl-[acyl-carrier-protein] dehydratase: fabZ.
  trans-2,3-Dehydroacyl-[acyl-carrier protein] <=> Acyl-[acyl-carrier protein]. Acyl-[acyl-carrier protein] + NAD+ <=> trans-2,3-Dehydroacyl-[acyl-carrier protein] + NADH + H+ (R01403, EC 1.3.1.9). Catalysed by enoyl-[acyl-carrier protein] reductase I: fabI_1, fabI_2.
  trans-2,3-Dehydroacyl-[acyl-carrier protein] <=> Acyl-[acyl-carrier protein]. Acyl-[acyl-carrier protein] + NADP+ <=> trans-2,3-Dehydroacyl-[acyl-carrier protein] + NADPH + H+ (R01404, EC 1.3.1.10). Catalysed by enoyl-[acyl-carrier protein] reductase I: fabI_1, fabI_2.
  Hexadecanoyl-[acp] + Malonyl-[acyl-carrier protein] => 3-Oxostearoyl-[acp]. Hexadecanoyl-[acp] + Malonyl-[acyl-carrier protein] <=> 3-Oxostearoyl-[acp] + Acyl-carrier protein + CO2 (R07762, EC 2.3.1.179, 2.3.1.41). Catalysed by 3-oxoacyl-[acyl-carrier-protein] synthase I: fabB_1, fabF_1, IMCC3135_33790, fabF_3; 3-oxoacyl-[acyl-carrier-protein] synthase II: fabF_2, fabB_2.
  3-Oxostearoyl-[acp] <=> (3R)-3-Hydroxyoctadecanoyl-[acyl-carrier protein]. 3-Oxostearoyl-[acp] + NADPH + H+ <=> (3R)-3-Hydroxyoctadecanoyl-[acyl-carrier protein] + NADP+ (R07763, EC 1.1.1.100). Catalysed by 3-oxoacyl-[acyl-carrier protein] reductase: tsaC1_1, fabG_1, ped_1, fabG1_1, fabG2, fabG_2, ywfH, fabG_7, fabG_8.
  (3R)-3-Hydroxyoctadecanoyl-[acyl-carrier protein] <=> (2E)-Octadecenoyl-[acp]. (3R)-3-Hydroxyoctadecanoyl-[acyl-carrier protein] <=> (2E)-Octadecenoyl-[acp] + H2O (R07764, EC 2.3.1.-, 4.2.1.-). Catalysed by 3-hydroxyacyl-[acyl-carrier-protein] dehydratase: fabZ.
  (2E)-Octadecenoyl-[acp] <=> Octadecanoyl-[acyl-carrier protein]. (2E)-Octadecenoyl-[acp] + NADH + H+ <=> Octadecanoyl-[acyl-carrier protein] + NAD+ (R07765, EC 1.3.1.9). Catalysed by enoyl-[acyl-carrier protein] reductase I: fabI_1, fabI_2.
  trans-Dec-2-enoyl-[acp] <=> cis-Dec-3-enoyl-[acp] (R07639, EC 5.3.3.14). Catalysed by 3-hydroxyacyl-[acyl-carrier protein] dehydratase / trans-2-decenoyl-[acyl-carrier protein] isomerase: fabA.
  Long-chain fatty acid => Long-chain acyl-CoA. ATP + Long-chain fatty acid + CoA <=> AMP + Diphosphate + Long-chain acyl-CoA (R00390, EC 6.2.1.3). Catalysed by long-chain-fatty-acid---CoA ligase: lcfB_3, IMCC3135_22020, IMCC3135_24465, fadD.

Compounds on the reference map, across all species:
Acetyl-CoA; Malonyl-CoA; Palmitoyl-CoA; Acyl-[acyl-carrier protein]; Acyl-carrier protein; Hexadecanoic acid; Malonate; Long-chain fatty acid; 3-Oxoacyl-[acyl-carrier protein]; trans-2,3-Dehydroacyl-[acyl-carrier protein]; (9Z)-Octadecenoic acid; Oleoyl-[acyl-carrier protein]; Malonyl-[acyl-carrier protein]; (3R)-3-Hydroxyacyl-[acyl-carrier protein]; Octadecanoic acid; Decanoic acid; Dodecanoic acid; Long-chain acyl-CoA; Acetyl-[acyl-carrier protein]; Octadecanoyl-[acyl-carrier protein]; cis-Dec-3-enoyl-[acp]; But-2-enoyl-[acyl-carrier protein]; (3R)-3-Hydroxybutanoyl-[acyl-carrier protein]; (3R)-3-Hydroxydecanoyl-[acyl-carrier protein]; (3R)-3-Hydroxyoctanoyl-[acyl-carrier protein]; (3R)-3-Hydroxypalmitoyl-[acyl-carrier protein]; (3R)-3-Hydroxytetradecanoyl-[acyl-carrier protein]; Dodecanoyl-[acyl-carrier protein]; Acetoacetyl-[acp]; Butyryl-[acp]; 3-Oxohexanoyl-[acp]; (3R)-3-Hydroxyhexanoyl-[acyl-carrier protein]; trans-Hex-2-enoyl-[acp]; Hexanoyl-[acp]; 3-Oxooctanoyl-[acp]; trans-Oct-2-enoyl-[acp]; Octanoyl-[acp]; 3-Oxodecanoyl-[acp]; trans-Dec-2-enoyl-[acp]; Decanoyl-[acp]; 3-Oxododecanoyl-[acp]; (3R)-3-Hydroxydodecanoyl-[acyl-carrier protein]; trans-Dodec-2-enoyl-[acp]; 3-Oxotetradecanoyl-[acp]; trans-Tetradec-2-enoyl-[acp]; Tetradecanoyl-[acp]; 3-Oxohexadecanoyl-[acp]; trans-Hexadec-2-enoyl-[acp]; Hexadecanoyl-[acp]; Octanoic acid; Tetradecanoic acid; (9Z)-Hexadecenoic acid; 3-Oxostearoyl-[acp]; (3R)-3-Hydroxyoctadecanoyl-[acyl-carrier protein]; (2E)-Octadecenoyl-[acp]; Hexadecenoyl-[acyl-carrier protein]; Long-chain acyl-[acyl-carrier protein]; n-7 Unsaturated acyl-[acyl-carrier protein]

Modules complete in this genome:
  beta-Oxidation, acyl-CoA synthesis (M00086)
  Fatty acid biosynthesis, initiation (M00082)
  Fatty acid biosynthesis, elongation (M00083)

Related pathways:
  Citrate cycle (TCA cycle); Fatty acid degradation; Mycolic acid biosynthesis; beta-Alanine metabolism; Glycerolipid metabolism; Glycerophospholipid metabolism; Pyruvate metabolism; Lipoic acid metabolism
